A KEGG organism pathway
Organism: Hipposideros armiger (great roundleaf bat) (Eukaryotes > Animals > Mammals > Chiroptera)
The steps and any description are KEGG's general ones. This genome's genes are matched to them by orthology.

Reaction sequence 1:
(1) Acetyl-[acyl-carrier protein] + Malonyl-[acyl-carrier protein] => Acetoacetyl-[acp]. Acetyl-[acyl-carrier protein] + Malonyl-[acyl-carrier protein] <=> Acetoacetyl-[acp] + CO2 + Acyl-carrier protein (R04355, EC 2.3.1.179, 2.3.1.85). Catalysed by fatty acid synthase, animal type: FASN (109393056); 3-oxoacyl-[acyl-carrier-protein] synthase II: OXSM (109374241).
(2) Acetoacetyl-[acp] <=> (3R)-3-Hydroxybutanoyl-[acyl-carrier protein]. (3R)-3-Hydroxybutanoyl-[acyl-carrier protein] + NADP+ <=> Acetoacetyl-[acp] + NADPH + H+ (R04533, EC 2.3.1.85, 1.1.1.-). Catalysed by fatty acid synthase, animal type: FASN; carbonyl reductase 4 / 3-oxoacyl-[acyl-carrier protein] reductase beta subunit: CBR4 (109394918).
(3) (3R)-3-Hydroxybutanoyl-[acyl-carrier protein] <=> But-2-enoyl-[acyl-carrier protein]. (3R)-3-Hydroxybutanoyl-[acyl-carrier protein] <=> But-2-enoyl-[acyl-carrier protein] + H2O (R04428, EC 2.3.1.85). Catalysed by fatty acid synthase, animal type: FASN.
(4) But-2-enoyl-[acyl-carrier protein] <=> Butyryl-[acp]. Butyryl-[acp] + NADP+ <=> But-2-enoyl-[acyl-carrier protein] + NADPH + H+ (R04430, EC 2.3.1.85, 1.3.1.-). Catalysed by fatty acid synthase, animal type: FASN; mitochondrial enoyl-[acyl-carrier protein] reductase / trans-2-enoyl-CoA reductase: MECR (109392095).
(5) Butyryl-[acp] + Malonyl-[acyl-carrier protein] => 3-Oxohexanoyl-[acp]. Butyryl-[acp] + Malonyl-[acyl-carrier protein] <=> 3-Oxohexanoyl-[acp] + CO2 + Acyl-carrier protein (R04952, EC 2.3.1.179, 2.3.1.85). Catalysed by fatty acid synthase, animal type: FASN; 3-oxoacyl-[acyl-carrier-protein] synthase II: OXSM.
(6) 3-Oxohexanoyl-[acp] <=> (3R)-3-Hydroxyhexanoyl-[acyl-carrier protein]. (3R)-3-Hydroxyhexanoyl-[acyl-carrier protein] + NADP+ <=> 3-Oxohexanoyl-[acp] + NADPH + H+ (R04953, EC 2.3.1.85, 1.1.1.-). Catalysed by fatty acid synthase, animal type: FASN; carbonyl reductase 4 / 3-oxoacyl-[acyl-carrier protein] reductase beta subunit: CBR4.
(7) (3R)-3-Hydroxyhexanoyl-[acyl-carrier protein] <=> trans-Hex-2-enoyl-[acp]. (3R)-3-Hydroxyhexanoyl-[acyl-carrier protein] <=> trans-Hex-2-enoyl-[acp] + H2O (R04954, EC 2.3.1.85). Catalysed by fatty acid synthase, animal type: FASN.
(8) trans-Hex-2-enoyl-[acp] <=> Hexanoyl-[acp]. Hexanoyl-[acp] + NADP+ <=> trans-Hex-2-enoyl-[acp] + NADPH + H+ (R04956, EC 2.3.1.85, 1.3.1.-). Catalysed by fatty acid synthase, animal type: FASN; mitochondrial enoyl-[acyl-carrier protein] reductase / trans-2-enoyl-CoA reductase: MECR.
(9) Hexanoyl-[acp] + Malonyl-[acyl-carrier protein] => 3-Oxooctanoyl-[acp]. Hexanoyl-[acp] + Malonyl-[acyl-carrier protein] <=> 3-Oxooctanoyl-[acp] + CO2 + Acyl-carrier protein (R04957, EC 2.3.1.179, 2.3.1.85). Catalysed by fatty acid synthase, animal type: FASN; 3-oxoacyl-[acyl-carrier-protein] synthase II: OXSM.
(10) 3-Oxooctanoyl-[acp] <=> (3R)-3-Hydroxyoctanoyl-[acyl-carrier protein]. (3R)-3-Hydroxyoctanoyl-[acyl-carrier protein] + NADP+ <=> 3-Oxooctanoyl-[acp] + NADPH + H+ (R04536, EC 2.3.1.85, 1.1.1.-). Catalysed by fatty acid synthase, animal type: FASN; carbonyl reductase 4 / 3-oxoacyl-[acyl-carrier protein] reductase beta subunit: CBR4.
(11) (3R)-3-Hydroxyoctanoyl-[acyl-carrier protein] <=> trans-Oct-2-enoyl-[acp]. (3R)-3-Hydroxyoctanoyl-[acyl-carrier protein] <=> trans-Oct-2-enoyl-[acp] + H2O (R04537, EC 2.3.1.85). Catalysed by fatty acid synthase, animal type: FASN.
(12) trans-Oct-2-enoyl-[acp] <=> Octanoyl-[acp]. Octanoyl-[acp] + NADP+ <=> trans-Oct-2-enoyl-[acp] + NADPH + H+ (R04959, EC 2.3.1.85, 1.3.1.-). Catalysed by fatty acid synthase, animal type: FASN; mitochondrial enoyl-[acyl-carrier protein] reductase / trans-2-enoyl-CoA reductase: MECR.
(13) Octanoyl-[acp] + Malonyl-[acyl-carrier protein] => 3-Oxodecanoyl-[acp]. Octanoyl-[acp] + Malonyl-[acyl-carrier protein] <=> 3-Oxodecanoyl-[acp] + CO2 + Acyl-carrier protein (R04960, EC 2.3.1.179, 2.3.1.85). Catalysed by fatty acid synthase, animal type: FASN; 3-oxoacyl-[acyl-carrier-protein] synthase II: OXSM.
(14) 3-Oxodecanoyl-[acp] <=> (3R)-3-Hydroxydecanoyl-[acyl-carrier protein]. (3R)-3-Hydroxydecanoyl-[acyl-carrier protein] + NADP+ <=> 3-Oxodecanoyl-[acp] + NADPH (R04534, EC 2.3.1.85, 1.1.1.-). Catalysed by fatty acid synthase, animal type: FASN; carbonyl reductase 4 / 3-oxoacyl-[acyl-carrier protein] reductase beta subunit: CBR4.
(15) (3R)-3-Hydroxydecanoyl-[acyl-carrier protein] <=> trans-Dec-2-enoyl-[acp]. (3R)-3-Hydroxydecanoyl-[acyl-carrier protein] <=> trans-Dec-2-enoyl-[acp] + H2O (R04535, EC 2.3.1.85). Catalysed by fatty acid synthase, animal type: FASN.
(16) trans-Dec-2-enoyl-[acp] <=> Decanoyl-[acp]. Decanoyl-[acp] + NADP+ <=> trans-Dec-2-enoyl-[acp] + NADPH + H+ (R04962, EC 2.3.1.85, 1.3.1.-). Catalysed by fatty acid synthase, animal type: FASN; mitochondrial enoyl-[acyl-carrier protein] reductase / trans-2-enoyl-CoA reductase: MECR.
(17) Decanoyl-[acp] + Malonyl-[acyl-carrier protein] => 3-Oxododecanoyl-[acp]. Decanoyl-[acp] + Malonyl-[acyl-carrier protein] <=> 3-Oxododecanoyl-[acp] + CO2 + Acyl-carrier protein (R04963, EC 2.3.1.179, 2.3.1.85). Catalysed by fatty acid synthase, animal type: FASN; 3-oxoacyl-[acyl-carrier-protein] synthase II: OXSM.
(18) 3-Oxododecanoyl-[acp] <=> (3R)-3-Hydroxydodecanoyl-[acyl-carrier protein]. (3R)-3-Hydroxydodecanoyl-[acyl-carrier protein] + NADP+ <=> 3-Oxododecanoyl-[acp] + NADPH + H+ (R04964, EC 2.3.1.85, 1.1.1.-). Catalysed by fatty acid synthase, animal type: FASN; carbonyl reductase 4 / 3-oxoacyl-[acyl-carrier protein] reductase beta subunit: CBR4.
(19) (3R)-3-Hydroxydodecanoyl-[acyl-carrier protein] <=> trans-Dodec-2-enoyl-[acp]. (3R)-3-Hydroxydodecanoyl-[acyl-carrier protein] <=> trans-Dodec-2-enoyl-[acp] + H2O (R04965, EC 2.3.1.85). Catalysed by fatty acid synthase, animal type: FASN.
(20) trans-Dodec-2-enoyl-[acp] <=> Dodecanoyl-[acyl-carrier protein]. Dodecanoyl-[acyl-carrier protein] + NADP+ <=> trans-Dodec-2-enoyl-[acp] + NADPH + H+ (R04725, EC 2.3.1.85, 1.3.1.-). Catalysed by fatty acid synthase, animal type: FASN; mitochondrial enoyl-[acyl-carrier protein] reductase / trans-2-enoyl-CoA reductase: MECR.
(21) Dodecanoyl-[acyl-carrier protein] + Malonyl-[acyl-carrier protein] => 3-Oxotetradecanoyl-[acp]. Dodecanoyl-[acyl-carrier protein] + Malonyl-[acyl-carrier protein] <=> 3-Oxotetradecanoyl-[acp] + CO2 + Acyl-carrier protein (R04726, EC 2.3.1.179, 2.3.1.85). Catalysed by fatty acid synthase, animal type: FASN; 3-oxoacyl-[acyl-carrier-protein] synthase II: OXSM.
(22) 3-Oxotetradecanoyl-[acp] <=> (3R)-3-Hydroxytetradecanoyl-[acyl-carrier protein]. (3R)-3-Hydroxytetradecanoyl-[acyl-carrier protein] + NADP+ <=> 3-Oxotetradecanoyl-[acp] + NADPH + H+ (R04566, EC 2.3.1.85, 1.1.1.-). Catalysed by fatty acid synthase, animal type: FASN; carbonyl reductase 4 / 3-oxoacyl-[acyl-carrier protein] reductase beta subunit: CBR4.
(23) (3R)-3-Hydroxytetradecanoyl-[acyl-carrier protein] <=> trans-Tetradec-2-enoyl-[acp]. (3R)-3-Hydroxytetradecanoyl-[acyl-carrier protein] <=> trans-Tetradec-2-enoyl-[acp] + H2O (R04568, EC 2.3.1.85). Catalysed by fatty acid synthase, animal type: FASN.
(24) trans-Tetradec-2-enoyl-[acp] <=> Tetradecanoyl-[acp]. Tetradecanoyl-[acp] + NADP+ <=> trans-Tetradec-2-enoyl-[acp] + NADPH + H+ (R04967, EC 2.3.1.85, 1.3.1.-). Catalysed by fatty acid synthase, animal type: FASN; mitochondrial enoyl-[acyl-carrier protein] reductase / trans-2-enoyl-CoA reductase: MECR.
(25) Tetradecanoyl-[acp] + Malonyl-[acyl-carrier protein] => 3-Oxohexadecanoyl-[acp]. Tetradecanoyl-[acp] + Malonyl-[acyl-carrier protein] <=> 3-Oxohexadecanoyl-[acp] + CO2 + Acyl-carrier protein (R04968, EC 2.3.1.179, 2.3.1.85). Catalysed by fatty acid synthase, animal type: FASN; 3-oxoacyl-[acyl-carrier-protein] synthase II: OXSM.
(26) 3-Oxohexadecanoyl-[acp] <=> (3R)-3-Hydroxypalmitoyl-[acyl-carrier protein]. (3R)-3-Hydroxypalmitoyl-[acyl-carrier protein] + NADP+ <=> 3-Oxohexadecanoyl-[acp] + NADPH + H+ (R04543, EC 2.3.1.85, 1.1.1.-). Catalysed by fatty acid synthase, animal type: FASN; carbonyl reductase 4 / 3-oxoacyl-[acyl-carrier protein] reductase beta subunit: CBR4.
(27) (3R)-3-Hydroxypalmitoyl-[acyl-carrier protein] <=> trans-Hexadec-2-enoyl-[acp]. (3R)-3-Hydroxypalmitoyl-[acyl-carrier protein] <=> trans-Hexadec-2-enoyl-[acp] + H2O (R04544, EC 2.3.1.85). Catalysed by fatty acid synthase, animal type: FASN.
(28) trans-Hexadec-2-enoyl-[acp] <=> Hexadecanoyl-[acp]. Hexadecanoyl-[acp] + NADP+ <=> trans-Hexadec-2-enoyl-[acp] + NADPH + H+ (R04970, EC 2.3.1.85, 1.3.1.-). Catalysed by fatty acid synthase, animal type: FASN; mitochondrial enoyl-[acyl-carrier protein] reductase / trans-2-enoyl-CoA reductase: MECR.

Reaction sequence 2:
(1) Acetyl-CoA <=> Malonyl-CoA. ATP + Acetyl-CoA + HCO3- <=> ADP + Orthophosphate + Malonyl-CoA (R00742, EC 6.4.1.2). Catalysed by acetyl-CoA carboxylase / biotin carboxylase 2: ACACB (109386154); acetyl-CoA carboxylase / biotin carboxylase 1: ACACA (109379747).
(2) Malonyl-CoA => Malonyl-[acyl-carrier protein]. Malonyl-CoA + Acyl-carrier protein <=> CoA + Malonyl-[acyl-carrier protein] (R01626, EC 2.3.1.39, 2.3.1.85). Catalysed by [acyl-carrier-protein] S-malonyltransferase: MCAT (109371471); fatty acid synthase, animal type: FASN.
(3) From the substrate of step 1: Acetyl-CoA => Acetyl-[acyl-carrier protein]. Acetyl-CoA + Acyl-carrier protein <=> CoA + Acetyl-[acyl-carrier protein] (R01624, EC 2.3.1.85). Catalysed by fatty acid synthase, animal type: FASN.
(4) Acetyl-[acyl-carrier protein] + Malonyl-[acyl-carrier protein] => Acetoacetyl-[acp]. Reaction R04355 (FASN, OXSM), as in step 1 of reaction sequence 1.

Further reactions:
  Hexadecanoic acid => Palmitoyl-CoA. ATP + Hexadecanoic acid + CoA <=> AMP + Palmitoyl-CoA + Diphosphate (R01280, EC 6.2.1.3). Catalysed by long-chain-fatty-acid---CoA ligase: ACSL4 (109376732), ACSL6 (109382614), ACSL5 (109384916), ACSL1 (109395842), ACSL3 (109396186); long-chain-fatty-acid---CoA ligase: ACSBG1 (109381450), ACSBG2 (109388563).
  Acyl-[acyl-carrier protein] + Malonyl-[acyl-carrier protein] => 3-Oxoacyl-[acyl-carrier protein]. Acyl-[acyl-carrier protein] + Malonyl-[acyl-carrier protein] <=> 3-Oxoacyl-[acyl-carrier protein] + CO2 + Acyl-carrier protein (R02768, EC 2.3.1.179). Catalysed by 3-oxoacyl-[acyl-carrier-protein] synthase II: OXSM.
  3-Oxoacyl-[acyl-carrier protein] <=> (3R)-3-Hydroxyacyl-[acyl-carrier protein]. (3R)-3-Hydroxyacyl-[acyl-carrier protein] + NADP+ <=> 3-Oxoacyl-[acyl-carrier protein] + NADPH + H+ (R02767, EC 1.1.1.-). Catalysed by carbonyl reductase 4 / 3-oxoacyl-[acyl-carrier protein] reductase beta subunit: CBR4.
  trans-2,3-Dehydroacyl-[acyl-carrier protein] <=> Acyl-[acyl-carrier protein]. Acyl-[acyl-carrier protein] + NADP+ <=> trans-2,3-Dehydroacyl-[acyl-carrier protein] + NADPH + H+ (R01404, EC 1.3.1.-). Catalysed by fatty acid synthase, animal type: FASN; mitochondrial enoyl-[acyl-carrier protein] reductase / trans-2-enoyl-CoA reductase: MECR.
  Hexadecanoyl-[acp] + Malonyl-[acyl-carrier protein] => 3-Oxostearoyl-[acp]. Hexadecanoyl-[acp] + Malonyl-[acyl-carrier protein] <=> 3-Oxostearoyl-[acp] + Acyl-carrier protein + CO2 (R07762, EC 2.3.1.179). Catalysed by 3-oxoacyl-[acyl-carrier-protein] synthase II: OXSM.
  Octanoyl-[acp] => Octanoic acid. Octanoyl-[acp] + H2O <=> Acyl-carrier protein + Octanoic acid (R08157, EC 3.1.2.21). Catalysed by medium-chain acyl-[acyl-carrier-protein] hydrolase: OLAH (109393805).
  Decanoyl-[acp] => Decanoic acid. Decanoyl-[acp] + H2O <=> Acyl-carrier protein + Decanoic acid (R08158, EC 3.1.2.21). Catalysed by medium-chain acyl-[acyl-carrier-protein] hydrolase: OLAH.
  Dodecanoyl-[acyl-carrier protein] => Dodecanoic acid. Dodecanoyl-[acyl-carrier protein] + H2O <=> Acyl-carrier protein + Dodecanoic acid (R04014, EC 3.1.2.21). Catalysed by medium-chain acyl-[acyl-carrier-protein] hydrolase: OLAH.
  Tetradecanoyl-[acp] => Tetradecanoic acid. Tetradecanoyl-[acp] + H2O <=> Acyl-carrier protein + Tetradecanoic acid (R08159, EC 3.1.2.14). Catalysed by fatty acid synthase, animal type: FASN.
  Hexadecanoyl-[acp] => Hexadecanoic acid. Hexadecanoyl-[acp] + H2O <=> Acyl-carrier protein + Hexadecanoic acid (R01706, EC 2.3.1.85). Catalysed by fatty acid synthase, animal type: FASN.
  Malonyl-CoA + Acetyl-CoA => Long-chain fatty acid. Acetyl-CoA + n Malonyl-CoA + 2n NADPH + 2n H+ <=> Long-chain fatty acid + n CO2 + 2n NADP+ + (n+1) CoA + n H2O (R05188, EC 2.3.1.85). Catalysed by fatty acid synthase, animal type: FASN.
  Long-chain fatty acid => Long-chain acyl-CoA. ATP + Long-chain fatty acid + CoA <=> AMP + Diphosphate + Long-chain acyl-CoA (R00390, EC 6.2.1.3). Catalysed by long-chain-fatty-acid---CoA ligase: ACSL4, ACSL6, ACSL5, ACSL1, ACSL3; long-chain-fatty-acid---CoA ligase: ACSBG1, ACSBG2.
  Malonate => Malonyl-CoA. ATP + Malonate + CoA <=> AMP + Diphosphate + Malonyl-CoA (R12300, EC 6.2.1.76, 6.2.1.-). Catalysed by malonyl-CoA/methylmalonyl-CoA synthetase: ACSF3 (109389204).
  Long-chain acyl-[acyl-carrier protein] => Long-chain fatty acid. Long-chain acyl-[acyl-carrier protein] + H2O <=> Acyl-carrier protein + Long-chain fatty acid (R12329, EC 3.1.2.21). Catalysed by medium-chain acyl-[acyl-carrier-protein] hydrolase: OLAH.

Other genes on the map:
  HSD17B8 (109392392): estradiol 17-beta-dehydrogenase 8 isoform X1 [K13370; EC 1.1.1.62, 1.1.1.239]

This pathway is Fatty acid biosynthesis - Hipposideros armiger (great roundleaf bat).
KEGG pathway hai00061
Class: Metabolism > Lipid metabolism

Modules complete in this genome:
  beta-Oxidation, acyl-CoA synthesis (M00086)
  Fatty acid biosynthesis, initiation (M00082)
  Fatty acid biosynthesis, elongation (M00083)
